Spermidine biosynthesis in Anaerobranca gottschalkii DSM 13577

Class: Amine and polyamine biosynthesis. Proteins placed by automatic annotation (unreviewed entries).

Sub-pathway: spermidine from putrescine
Step 1 of 1: spermidine synthase (EC 2.5.1.16). Genes: speE (SAMN03080614_100290, A0A1H9YBJ4), speE (SAMN03080614_101316, A0A1H9ZTS2)
  S-adenosyl 3-(methylsulfanyl)propylamine + putrescine = S-methyl-5'-thioadenosine + spermidine + H(+) [RHEA:12721]
